ALK
Organism: Homo sapiens
Modification: phosphorylation
Evidence: text mining, prediction, high-throughput screens or automatic expansion of pathway diagrams; not curated as such by hand; the effect may be indirect
Protein name: ALK tyrosine kinase receptor

Proteins and sites reported downstream:
GSK3B: Ser9 [RLIMS-P, Sparser; PMID 22179823]
MAPT: Ser396 [REACH; PMID 33452442]; Ser519 [REACH; PMID 33452442]; Ser579 [REACH; PMID 33452442]; Ser673 [REACH; PMID 33452442]; Ser721 [REACH; PMID 33452442]
MSH2: Tyr238 [Sparser; PMID 25978431]
PKM: Tyr105 [REACH, RLIMS-P, Sparser; PMID 23814019, 26975375, 27148264, 28414323]
STAT1: Tyr701 [Li2012]
WAS: Tyr102 [RLIMS-P, Sparser; PMID 27694894]; Tyr291 [RLIMS-P; PMID 27694894]